A KEGG organism pathway
Organism: Thermaerobacillus caldiproteolyticus (Prokaryotes > Bacteria > Bacilli > Thermaerobacillus)
Projected from a reference pathway through KEGG orthologs, so not all of it need apply to this organism.

Reactions:
  Succinate + Quinone => Fumarate + Hydroquinone. Quinone + Succinate <=> Hydroquinone + Fumarate (R02164, EC 1.3.5.1). Catalysed by succinate dehydrogenase flavoprotein subunit: sdhA (ISX45_11610); succinate dehydrogenase iron-sulfur subunit: sdhB (ISX45_11605); succinate dehydrogenase cytochrome b subunit: ISX45_11615.
  Ubiquinone + NADH + H+ => Ubiquinol + NAD+. Ubiquinone + NADH + H+ + 4 H+ <=> Ubiquinol + NAD+ + 4 H+ (R11945, EC 7.1.1.2). Catalysed by NADH-quinone oxidoreductase subunit A: ISX45_14875; NADH-quinone oxidoreductase subunit B: ISX45_14870; NADH-quinone oxidoreductase subunit C: ISX45_14865; NADH-quinone oxidoreductase subunit D: ISX45_14860; NADH-quinone oxidoreductase subunit H: nuoH (ISX45_14855); NADH-quinone oxidoreductase subunit I: nuoI (ISX45_14850); NADH-quinone oxidoreductase subunit J: ISX45_14845; NADH-quinone oxidoreductase subunit K: nuoK (ISX45_14840); NADH-quinone oxidoreductase subunit L: nuoL (ISX45_14835); NADH-quinone oxidoreductase subunit M: ISX45_14830; NADH-quinone oxidoreductase subunit N: nuoN (ISX45_14825).

Other genes on the map:
  ISX45_13170: NAD(P)/FAD-dependent oxidoreductase [K03885; EC 1.6.5.9]
  ISX45_13225: NAD(P)/FAD-dependent oxidoreductase [K03885; EC 1.6.5.9]
  ISX45_08925: ubiquinol-cytochrome c reductase iron-sulfur subunit [K03886; EC 7.1.1.8]
  qcrB (ISX45_08920): menaquinol-cytochrome c reductase cytochrome b subunit [K03887; EC 7.1.1.8]
  ISX45_08915: c-type cytochrome [K03888; EC 7.1.1.8]
  ISX45_02685: protoheme IX farnesyltransferase [K02257; EC 2.5.1.141]
  ISX45_06180: protoheme IX farnesyltransferase [K02257; EC 2.5.1.141]
  ctaF (ISX45_02705): cytochrome c oxidase subunit IVB [K02277; EC 7.1.1.9]
  ISX45_02700: cytochrome (ubi)quinol oxidase subunit III [K02276; EC 7.1.1.9]
  ctaD (ISX45_02695): cytochrome c oxidase subunit I [K02274; EC 7.1.1.9]
  ISX45_07415: b(o/a)3-type cytochrome-c oxidase subunit 1 [K02274; EC 7.1.1.9]
  coxB (ISX45_02690): cytochrome c oxidase subunit II [K02275; EC 7.1.1.9]
  ISX45_07410: cytochrome c oxidase subunit II [K02275; EC 7.1.1.9]
  ISX45_02680: heme A synthase [K02259; EC 1.17.99.9]
  qoxD (ISX45_15300): cytochrome aa3 quinol oxidase subunit IV [K02829; EC 7.1.1.5]
  qoxC (ISX45_15305): cytochrome aa3 quinol oxidase subunit III [K02828; EC 7.1.1.5]
  qoxB (ISX45_15310): cytochrome aa3 quinol oxidase subunit I [K02827; EC 7.1.1.5]
  qoxA (ISX45_15315): cytochrome aa3 quinol oxidase subunit II [K02826; EC 7.1.1.5]
  ISX45_05885: cytochrome ubiquinol oxidase subunit I [K00425; EC 7.1.1.7]
  ISX45_12605: cytochrome ubiquinol oxidase subunit I [K00425; EC 7.1.1.7]
  cydB (ISX45_05890): cytochrome d ubiquinol oxidase subunit II [K00426; EC 7.1.1.7]
  ISX45_12610: cytochrome d ubiquinol oxidase subunit II [K00426; EC 7.1.1.7]
  atpA (ISX45_14895): F0F1 ATP synthase subunit alpha [K02111; EC 7.1.2.2, 7.2.2.1]
  atpD (ISX45_14885): F0F1 ATP synthase subunit beta [K02112; EC 7.1.2.2, 7.2.2.1]
  ISX45_14890: F0F1 ATP synthase subunit gamma [K02115]
  ISX45_14900: F0F1 ATP synthase subunit delta [K02113]
  ISX45_14880: F0F1 ATP synthase subunit epsilon [K02114]
  atpB (ISX45_14915): F0F1 ATP synthase subunit A [K02108]
  atpF (ISX45_14905): F0F1 ATP synthase subunit B [K02109]
  atpE (ISX45_14910): F0F1 ATP synthase subunit C [K02110]
  ISX45_09270: inorganic diphosphatase [K01507; EC 3.6.1.1]
  ppaX (ISX45_13865): pyrophosphatase PpaX [K06019; EC 3.6.1.1]
  ISX45_02420: RNA degradosome polyphosphate kinase [K00937; EC 2.7.4.1]

Name of this pathway: Oxidative phosphorylation - Thermaerobacillus caldiproteolyticus
KEGG pathway acai00190
Class: Metabolism > Energy metabolism

Modules complete in this genome:
  Cytochrome bc1 complex respiratory unit (M00151)
  Cytochrome c oxidase, prokaryotes (M00155)
  Cytochrome aa3-600 menaquinol oxidase (M00416)
  F-type ATPase, prokaryotes and chloroplasts (M00157)
